L-fucose degradation in Arachnia propionica

Class: Carbohydrate degradation. Proteins placed by automatic annotation (unreviewed entries).

Sub-pathway: L-lactaldehyde and glycerone phosphate from L-fucose
Step 1 of 3: L-fucose isomerase (EC 5.3.1.25). Genes: fucI (NCTC12967_00875, A0A448MWW1)
  L-fucose = L-fuculose [RHEA:17233]
